# Nutrient uptake > copper uptake > regulation > KIN17 copper homeostasis co-regulator

Organism: Arabidopsis thaliana
Source: MapMan bin assignment (Mercator4 X4, Ensembl Plants 39)

Genes assigned to this bin (2):
- AT5G51795 (DNA/RNA-binding protein Kin17, conserved region)
- AT1G55460 (DNA/RNA-binding protein Kin17, conserved region)

Identifier: 25.5.1.2
Parent bin: Nutrient uptake > copper uptake > regulation
